Organism: Acidianus infernus. Proteins placed by automatic annotation (unreviewed entries).

Other members. Genes: D1867_01935 (A0A6A9QAU7)

Pathway: protein glycosylation (protein modification) in Acidianus infernus.
